Nitrogen metabolism in Shewanella piezotolerans WP3
Subsystem of EMBL GEMs Shewanella piezotolerans WP3, a genome-scale metabolic model of Shewanella piezotolerans WP3. It holds 14 reactions and 14 genes.
The model file names no subsystems; reactions are grouped by the subsystem or pathway that their identifiers have in BiGG, VMH, KEGG or MetaCyc, so a group may be only a fragment of its pathway.

- Dopamine + H2O + O2 => 3,4-Dihydroxyphenylacetaldehyde + Hydrogen peroxide + Ammonium in the periplasm. 4-(2-Aminoethyl)-1,2-benzenediol:oxygen oxidoreductase(deaminating)(flavin-containing) (EC 1.4.99.4), no gene assigned.
- Allantoin + H2O => Allantoate + H+ in the cytosol. Allantoinase (EC 3.5.2.5), no gene assigned.
- H+ + NADH + 2 Nitric oxide => H2O + Nitrous oxide + NAD+ in the cytosol. NADH:flavorubredoxin oxidoreductase (EC 1.7.1.14), encoded by WP_020911257.1 and WP_020911258.1.
- H+ + Nitrous oxide + NADH => H2O + NAD+ + Nitrogen in the cytosol. Nitrous oxide reductase (nadh) (EC 1.7.99.6), encoded by WP_044556029.1.
- Ubiquinol-8 [cytosol] + Nitrate [periplasm] => Ubiquinone-8 [cytosol] + H2O [periplasm] + Nitrite [periplasm]. Nitrate reductase (Ubiquinol-8), encoded by WP_020912853.1 and WP_020912854.1 and WP_020914435.1.
- 3 Ubiquinol-8 [cytosol] + 2 H+ [periplasm] + Nitrite [periplasm] => 3 Ubiquinone-8 [cytosol] + 2 H2O [periplasm] + Ammonium [periplasm]. Nitrite Reductase (Ubiquinole-8, periplasm), encoded by WP_020913969.1 and WP_020914118.1 and WP_020914119.1 and WP_020914120.1.
- 3 Menaquinol 8 [cytosol] + 2 H+ [periplasm] + Nitrite [periplasm] => 3 Menaquinone 8 [cytosol] + 2 H2O [periplasm] + Ammonium [periplasm]. Nitrite Reductase (Menaquinole-8, periplasm), encoded by WP_020913969.1 and WP_020914118.1 and WP_020914119.1 and WP_020914120.1.
- Menaquinol 8 [cytosol] + Nitrate [periplasm] => Menaquinone 8 [cytosol] + H2O [periplasm] + Nitrite [periplasm]. Nitrate reductase (Menaquinol-8) (periplasm) (EC 1.7.99.4), encoded by WP_020912853.1 and WP_020912854.1 and WP_020914435.1.
- NADH + 2 Nitric oxide + 2 O2 => H+ + NAD+ + 2 Nitrate in the cytosol. Nitric oxide dioxygenase (EC 1.14.12.17), encoded by WP_020914273.1.
- 2 H+ + Nitrate + 2 Reduced ferredoxin => H2O + Nitrite + 2 Oxidized ferredoxin in the cytosol. Ferredoxin-nitrate reductase (EC 1.7.7.2), encoded by WP_020913002.1.
- 4 H+ [cytosol] + Nitrate [cytosol] + 2 Ferrocytochrome C [cytosol] => H2O [cytosol] + Nitrite [cytosol] + 2 H+ [periplasm] + 2 Ferricytochrome c [cytosol]. Nitrate reductase (Cytochrome c) periplasmic, no gene assigned.
- NADPH + 2 Nitric oxide + 2 O2 => H+ + NADP+ + 2 Nitrate in the cytosol. Nitric oxide dioxygenase (EC 1.14.12.17), encoded by WP_020914273.1.
- Menaquinol 8 [cytosol] + 2 Nitric oxide [periplasm] => Menaquinone 8 [cytosol] + H2O [periplasm] + Nitrous oxide [periplasm]. Nitric Oxide reductase (cytochrome b) periplasmic, encoded by WP_020911023.1.
- 2 H+ + H2O + (-)-Ureidoglycolate => CO2 + Glyoxylate + 2 Ammonium in the cytosol. Ureidoglycolate hydrolase (EC 3.5.3.19), encoded by WP_020910580.1.